Protoheme biosynthesis in Staphylococcus saprophyticus subsp. saprophyticus ATCC 15305 = NCTC 7292

Class: Porphyrin-containing compound metabolism. Proteins placed by automatic annotation (unreviewed entries).

Member: coproporphyrinogen III oxidase (coproporphyrin-forming) (EC 1.3.3.15). Genes: SSP0967 (Q49YM5)
  coproporphyrinogen III + 3 O2 = coproporphyrin III + 3 H2O2 [RHEA:43436]
